# RNA processing > pre-mRNA splicing > spliceosome-associated non-snRNP MOS4-associated complex (MAC) > associated components > component Prp17

Organism: Calamus simplicifolius
Source: MapMan bin assignment (PLAZA 5.0)

Genes assigned to this bin (1):
- CALSI_Maker00016831

Identifier: 16.2.5.2.11
Parent bin: RNA processing > pre-mRNA splicing > spliceosome-associated non-snRNP MOS4-associated complex (MAC) > associated components
